Pathway: RNA polymerase - Weissella ceti WS74
KEGG pathway wct03020
Organism: Weissella ceti WS74 (Prokaryotes > Bacteria > Bacilli > Weissella)
Projected from a reference pathway through KEGG orthologs, so not all of it need apply to this organism.
Class: Genetic Information Processing > Transcription

Genes:
- WS74_1191: DNA-directed RNA polymerase subunit beta [K03043; EC 2.7.7.6]
- WS74_1190: DNA-directed RNA polymerase subunit beta' [K03046; EC 2.7.7.6]
- WS74_1139: DNA-directed RNA polymerase subunit alpha [K03040; EC 2.7.7.6]
- WS74_0964: DNA-directed RNA polymerase subunit omega [K03060; EC 2.7.7.6]
- WS74_0059: putative DNA-directed RNA polymerase subunit delta [K03048]
